# Vancomycin resistance - Cytobacillus pseudoceanisediminis
KEGG pathway cpss01502
Organism: Cytobacillus pseudoceanisediminis (Prokaryotes > Bacteria > Bacilli > Cytobacillus)
Projected from a reference pathway through KEGG orthologs, so not all of it need apply to this organism.
Only part of this genome's gene assignments is listed here.
Class: Human Diseases > Drug resistance: antimicrobial

Genes:
* mraY (M5V91_12365): phospho-N-acetylmuramoyl-pentapeptide-transferase [K01000; EC 2.7.8.13]
* alr (M5V91_20830): alanine racemase [K01775; EC 5.1.1.1]
* M5V91_20880: D-alanine--D-alanine ligase [K01921; EC 6.3.2.4]
